A KEGG organism pathway
Organism: Sphaerochaeta associata (Prokaryotes > Bacteria > Spirochaetota > Sphaerochaeta)
The steps and any description are KEGG's general ones. This genome's genes are matched to them by orthology.

[Reaction sequence 1 (genes listed for only part of it)]
1) L-Aspartate => 4-Phospho-L-aspartate. ATP + L-Aspartate <=> ADP + 4-Phospho-L-aspartate (R00480, EC 2.7.2.4). Catalysed by aspartate kinase: MUG09_04865; bifunctional aspartokinase / homoserine dehydrogenase 1: thrA (MUG09_09565).
2) 4-Phospho-L-aspartate => L-Aspartate 4-semialdehyde. L-Aspartate 4-semialdehyde + Orthophosphate + NADP+ <=> 4-Phospho-L-aspartate + NADPH + H+ (R02291, EC 1.2.1.11). Catalysed by aspartate-semialdehyde dehydrogenase: MUG09_06225, asd (MUG09_14595).
3) L-Aspartate 4-semialdehyde => (2S,4S)-4-Hydroxy-2,3,4,5-tetrahydrodipicolinate. L-Aspartate 4-semialdehyde + Pyruvate <=> (2S,4S)-4-Hydroxy-2,3,4,5-tetrahydrodipicolinate + H2O (R10147, EC 4.3.3.7). Catalysed by 4-hydroxy-tetrahydrodipicolinate synthase: MUG09_00930, MUG09_04255, dapA (MUG09_06260), dapA (MUG09_06275), MUG09_09280, MUG09_14480.
4) (2S,4S)-4-Hydroxy-2,3,4,5-tetrahydrodipicolinate => 2,3,4,5-Tetrahydrodipicolinate. 2,3,4,5-Tetrahydrodipicolinate + NAD+ + H2O <=> (2S,4S)-4-Hydroxy-2,3,4,5-tetrahydrodipicolinate + NADH + H+ (R04198, EC 1.17.1.8). Catalysed by 4-hydroxy-tetrahydrodipicolinate reductase: dapB (MUG09_06255), dapB (MUG09_06270). Alternatively: 2,3,4,5-Tetrahydrodipicolinate + NADP+ + H2O <=> (2S,4S)-4-Hydroxy-2,3,4,5-tetrahydrodipicolinate + NADPH + H+ (R04199, EC 1.17.1.8). Catalysed by 4-hydroxy-tetrahydrodipicolinate reductase: dapB.
5) 2,3,4,5-Tetrahydrodipicolinate <=> LL-2,6-Diaminoheptanedioate. LL-2,6-Diaminoheptanedioate + 2-Oxoglutarate <=> 2,3,4,5-Tetrahydrodipicolinate + L-Glutamate + H2O (R07613, EC 2.6.1.83). Catalysed by LL-diaminopimelate aminotransferase: MUG09_06280.
6) LL-2,6-Diaminoheptanedioate <=> meso-2,6-Diaminoheptanedioate. Reaction R02735. No gene is listed for this step.
7) meso-2,6-Diaminoheptanedioate => L-Lysine. meso-2,6-Diaminoheptanedioate <=> L-Lysine + CO2 (R00451, EC 4.1.1.20). Catalysed by diaminopimelate decarboxylase: MUG09_06285.

[Further reactions]
N-Succinyl-2-L-amino-6-oxoheptanedioate <=> N-Succinyl-LL-2,6-diaminoheptanedioate. N-Succinyl-LL-2,6-diaminoheptanedioate + 2-Oxoglutarate <=> N-Succinyl-2-L-amino-6-oxoheptanedioate + L-Glutamate (R04475, EC 2.6.1.17). Catalysed by acetylornithine/N-succinyldiaminopimelate aminotransferase: MUG09_00610.
meso-2,6-Diaminoheptanedioate => UDP-N-acetylmuramoyl-L-alanyl-gamma-D-glutamyl-meso-2,6-diaminopimelate. ATP + UDP-N-acetylmuramoyl-L-alanyl-D-glutamate + meso-2,6-Diaminoheptanedioate <=> ADP + Orthophosphate + UDP-N-acetylmuramoyl-L-alanyl-gamma-D-glutamyl-meso-2,6-diaminopimelate (R02788, EC 6.3.2.13). Catalysed by UDP-N-acetylmuramoyl-L-alanyl-D-glutamate--2,6-diaminopimelate ligase: murE (MUG09_09905).
UDP-N-acetylmuramoyl-L-alanyl-gamma-D-glutamyl-meso-2,6-diaminopimelate => UDP-N-acetylmuramoyl-L-alanyl-D-glutamyl-6-carboxy-L-lysyl-D-alanyl-D-alanine. ATP + UDP-N-acetylmuramoyl-L-alanyl-gamma-D-glutamyl-meso-2,6-diaminopimelate + D-Alanyl-D-alanine <=> ADP + Orthophosphate + UDP-N-acetylmuramoyl-L-alanyl-D-glutamyl-6-carboxy-L-lysyl-D-alanyl-D-alanine (R04617, EC 6.3.2.10). Catalysed by UDP-N-acetylmuramoyl-tripeptide--D-alanyl-D-alanine ligase: murF (MUG09_07060).
L-Homoserine <=> L-Aspartate 4-semialdehyde. L-Homoserine + NAD+ <=> L-Aspartate 4-semialdehyde + NADH + H+ (R01773, EC 1.1.1.3). Catalysed by bifunctional aspartokinase / homoserine dehydrogenase 1: thrA.
L-Homoserine <=> L-Aspartate 4-semialdehyde. L-Homoserine + NADP+ <=> L-Aspartate 4-semialdehyde + NADPH + H+ (R01775, EC 1.1.1.3). Catalysed by bifunctional aspartokinase / homoserine dehydrogenase 1: thrA.

This pathway is Lysine biosynthesis - Sphaerochaeta associata.
KEGG pathway sass00300
Class: Metabolism > Amino acid metabolism
